Organism: Triticum turgidum
Source: MapMan bin assignment (PLAZA 5.0)

Endomembrane system (40):
TRITD1Av1G149230 TRITD1Bv1G141150 TRITD2Av1G192000 TRITD2Bv1G158060 TRITD3Av1G009420 TRITD3Av1G094530 TRITD3Av1G157400 TRITD3Av1G215620 TRITD3Av1G240510 TRITD3Av1G269170 TRITD3Av1G275480 TRITD3Bv1G011060 TRITD3Bv1G094580 TRITD3Bv1G137950 TRITD3Bv1G200930 TRITD3Bv1G232040 TRITD3Bv1G263770 TRITD3Bv1G270100 TRITD3Bv1G272180 TRITD4Av1G178230 TRITD4Av1G261920 TRITD4Bv1G025920 TRITD5Av1G224620 TRITD5Bv1G185960 TRITD6Av1G008980
TRITD6Av1G185690 TRITD6Av1G199950 TRITD6Av1G223200 TRITD6Bv1G014170 TRITD6Bv1G174780 TRITD6Bv1G194130 TRITD6Bv1G223570 TRITD7Av1G000080 TRITD7Av1G000130 TRITD7Av1G036750 TRITD7Av1G120290 TRITD7Av1G279940 TRITD7Bv1G008650 TRITD7Bv1G098410 TRITD7Bv1G233770

Mitochondrion (33):
PFK, TRITD2Av1G000030, TRITD2Av1G206770, TRITD2Av1G206780, TRITD2Bv1G000680, TRITD2Bv1G017190, TRITD2Bv1G170400, TRITD2Bv1G170410, TRITD3Av1G033250, TRITD3Av1G167680, TRITD3Av1G278940, TRITD3Bv1G041220, TRITD3Bv1G146030, TRITD3Bv1G164910, TRITD3Bv1G274930, TRITD4Av1G020740, TRITD4Av1G226770, TRITD4Bv1G149620, TRITD4Bv1G179990, TRITD5Av1G046310, TRITD5Av1G136740, TRITD5Av1G173490, TRITD5Av1G209960, TRITD5Bv1G043340, TRITD5Bv1G164350,
TRITD6Av1G003930, TRITD6Av1G094410, TRITD6Av1G192340, TRITD6Bv1G005140, TRITD6Bv1G095850, TRITD6Bv1G183190, TRITD7Av1G238970, TRITD7Bv1G188090

Plastid (20):
TRITD2Av1G035150, TRITD2Bv1G044490, TRITD3Av1G014700, TRITD3Av1G162110, TRITD3Bv1G018260, TRITD3Bv1G140610, TRITD5Av1G147610, TRITD5Av1G207960, TRITD5Av1G216170, TRITD5Bv1G137170, TRITD5Bv1G185900, TRITD5Bv1G204240, TRITD5Bv1G213090, TRITD7Av1G212820, TRITD7Av1G254090, TRITD7Av1G271110, TRITD7Bv1G055920, TRITD7Bv1G163850, TRITD7Bv1G203010, TRITD7Bv1G223800

MapMan bin: Protein modification > targeting peptide maturation
Identifier: 18.11
Parent bin: Protein modification
Child terms with annotated genes: Protein modification > targeting peptide maturation > endomembrane system (40); Protein modification > targeting peptide maturation > mitochondrion (33); Protein modification > targeting peptide maturation > plastid (20)
